# Cell cycle organisation > organelle division > plastid division > peptidoglycan system > UDP-N-acetylmuramic acid pentapeptide formation > enzyme MurE

Organism: Triticum aestivum
Source: MapMan bin assignment (PLAZA 5.0)

Genes assigned to this bin (3):
- LOC123051626 (UDP-N-acetylmuramoyl-L-alanyl-D-glutamate--2,6-diaminopimelate ligase MurE homolog, chloroplastic)
- LOC123127634 (UDP-N-acetylmuramoyl-L-alanyl-D-glutamate--2,6-diaminopimelate ligase MurE homolog, chloroplastic)
- LOC123181597 (UDP-N-acetylmuramoyl-L-alanyl-D-glutamate--2,6-diaminopimelate ligase MurE homolog, chloroplastic)

Identifier: 13.6.1.8.2.3
Parent bin: Cell cycle organisation > organelle division > plastid division > peptidoglycan system > UDP-N-acetylmuramic acid pentapeptide formation
